# Izumo4
Organism: Rattus norvegicus (translated from human by orthology)
Identifier: A0A8I5ZSN1

Regulation collected from pathway and interaction resources:
- A0A0G2JSI8 regulates transcription of Izumo4 [HTRIdb; PMID 20610535]